CTP biosynthesis via de novo pathway in Rhabdobacter roseus

Class: Pyrimidine metabolism. Proteins placed by automatic annotation (unreviewed entries).

Sub-pathway: UDP from UMP (UMPK route)
Step 1 of 1: UMP kinase (EC 2.7.4.22). Genes: pyrH (HNQ92_002840, A0A840TSM4)
  UMP + ATP = UDP + ADP [RHEA:24400]

Sub-pathway: CTP from UDP
Step 2 of 2: CTP synthase (glutamine hydrolyzing) (EC 6.3.4.2). Genes: pyrG (HNQ92_001772, A0A840THL2)
  UTP + L-glutamine + ATP + H2O = CTP + L-glutamate + ADP + phosphate + 2 H(+) [RHEA:26426]
  UTP + NH4(+) + ATP = CTP + ADP + phosphate + 2 H(+) [RHEA:16597]
  L-glutamine + H2O = L-glutamate + NH4(+) [RHEA:15889]
